A KEGG organism pathway
Organism: Paracoccus yeei (Prokaryotes > Bacteria > Alphaproteobacteria > Paracoccus)
The steps and any description are KEGG's general ones. This genome's genes are matched to them by orthology.

[Reaction sequence 1 (genes listed for only part of it)]
1) GTP => Formamidopyrimidine nucleoside triphosphate. GTP + H2O <=> Formamidopyrimidine nucleoside triphosphate (R00428, EC 3.5.4.16). Catalysed by GTP cyclohydrolase IB: A6J80_14370.
2) Formamidopyrimidine nucleoside triphosphate => 2,5-Diaminopyrimidine nucleoside triphosphate. Formamidopyrimidine nucleoside triphosphate + H2O <=> 2,5-Diaminopyrimidine nucleoside triphosphate + Formate (R05046, EC 3.5.4.16). Catalysed by GTP cyclohydrolase IB: A6J80_14370.
3) 2,5-Diaminopyrimidine nucleoside triphosphate <=> 2,5-Diamino-6-(5'-triphosphoryl-3',4'-trihydroxy-2'-oxopentyl)-amino-4-oxopyrimidine (R05048, EC 3.5.4.16). Catalysed by GTP cyclohydrolase IB: A6J80_14370.
4) 2,5-Diamino-6-(5'-triphosphoryl-3',4'-trihydroxy-2'-oxopentyl)-amino-4-oxopyrimidine => 7,8-Dihydroneopterin 3'-triphosphate. 7,8-Dihydroneopterin 3'-triphosphate + H2O <=> 2,5-Diamino-6-(5'-triphosphoryl-3',4'-trihydroxy-2'-oxopentyl)-amino-4-oxopyrimidine (R04639, EC 3.5.4.16). Catalysed by GTP cyclohydrolase IB: A6J80_14370.
5) 7,8-Dihydroneopterin 3'-triphosphate => Dihydroneopterin phosphate. Reaction R04638. No gene is listed for this step.
6) Dihydroneopterin phosphate => 7,8-Dihydroneopterin. Reaction R04621. No gene is listed for this step.
* Alternative to steps 5-6: 7,8-Dihydroneopterin 3'-triphosphate => 7,8-Dihydroneopterin. 7,8-Dihydroneopterin 3'-triphosphate + 3 H2O <=> 7,8-Dihydroneopterin + 3 Orthophosphate (R04620, EC 3.1.3.1). Catalysed by alkaline phosphatase: A6J80_14810.
7) 7,8-Dihydroneopterin => 6-(Hydroxymethyl)-7,8-dihydropterin. 7,8-Dihydroneopterin <=> Glycolaldehyde + 6-(Hydroxymethyl)-7,8-dihydropterin (R03504, EC 4.1.2.25). Catalysed by 7,8-dihydroneopterin aldolase/epimerase/oxygenase: A6J80_13185.
8) 6-(Hydroxymethyl)-7,8-dihydropterin => 6-Hydroxymethyl-7,8-dihydropterin diphosphate. ATP + 6-(Hydroxymethyl)-7,8-dihydropterin <=> AMP + 6-Hydroxymethyl-7,8-dihydropterin diphosphate (R03503, EC 2.7.6.3). Catalysed by 2-amino-4-hydroxy-6-hydroxymethyldihydropteridine diphosphokinase: folK (A6J80_04055).
9) From the product of step 7: 6-(Hydroxymethyl)-7,8-dihydropterin => Dihydropteroate. 6-(Hydroxymethyl)-7,8-dihydropterin + 4-Aminobenzoate <=> Dihydropteroate + H2O (R03066, EC 2.5.1.15). Catalysed by dihydropteroate synthase: folP (A6J80_13190).
10) From the product of step 8: 6-Hydroxymethyl-7,8-dihydropterin diphosphate => Dihydropteroate. 6-Hydroxymethyl-7,8-dihydropterin diphosphate + 4-Aminobenzoate <=> Diphosphate + Dihydropteroate (R03067, EC 2.5.1.15). Catalysed by dihydropteroate synthase: folP.
11) Dihydropteroate => Dihydrofolate. ATP + Dihydropteroate + L-Glutamate <=> ADP + Orthophosphate + Dihydrofolate (R02237, EC 6.3.2.12, 6.3.2.17). Catalysed by dihydrofolate synthase / folylpolyglutamate synthase: A6J80_13615.
12) Dihydrofolate <=> Tetrahydrofolate. Tetrahydrofolate + NAD+ <=> Dihydrofolate + NADH + H+ (R00936, EC 1.5.1.3). Catalysed by dihydrofolate reductase: A6J80_15765. Alternatively: Tetrahydrofolate + NADP+ <=> Dihydrofolate + NADPH + H+ (R00939, EC 1.5.1.3). Catalysed by dihydrofolate reductase: A6J80_15765.

[Reaction sequence 2]
1) GTP => (8S)-3',8-Cyclo-7,8-dihydroguanosine 5'-triphosphate. GTP + S-Adenosyl-L-methionine + Reduced acceptor <=> (8S)-3',8-Cyclo-7,8-dihydroguanosine 5'-triphosphate + 5'-Deoxyadenosine + L-Methionine + Acceptor (R09394, EC 4.1.99.22). Catalysed by GTP 3',8-cyclase: A6J80_15425.
2) (8S)-3',8-Cyclo-7,8-dihydroguanosine 5'-triphosphate => Precursor Z. (8S)-3',8-Cyclo-7,8-dihydroguanosine 5'-triphosphate + H2O <=> Precursor Z + Diphosphate (R11372, EC 4.6.1.17). Catalysed by cyclic pyranopterin monophosphate synthase: moaC (A6J80_15170).
3) Precursor Z => Molybdopterin. Precursor Z + 2 Thiocarboxy-[sulfur-carrier protein] <=> Molybdopterin + 2 Sulfur-carrier protein (R09395, EC 2.8.1.12). Catalysed by molybdopterin synthase catalytic subunit: A6J80_11995.
4) Molybdopterin => Adenylated molybdopterin. ATP + Molybdopterin <=> Diphosphate + Adenylated molybdopterin (R09726, EC 2.7.7.75). Catalysed by molybdopterin adenylyltransferase: A6J80_06535.
5) Adenylated molybdopterin => Molybdoenzyme molybdenum cofactor. Adenylated molybdopterin + Molybdate <=> Molybdoenzyme molybdenum cofactor + AMP + H2O (R09735, EC 2.10.1.1). Catalysed by molybdopterin molybdotransferase: A6J80_15165.

[Further reactions]
* GTP => 2,5-Diamino-6-(5-phospho-D-ribosylamino)pyrimidin-4(3H)-one. GTP + 4 H2O <=> Formate + 2,5-Diamino-6-(5-phospho-D-ribosylamino)pyrimidin-4(3H)-one + 2 Orthophosphate (R00425, EC 3.5.4.25). Catalysed by GTP cyclohydrolase II: ribA (A6J80_08955); 3,4-dihydroxy 2-butanone 4-phosphate synthase / GTP cyclohydrolase II: ribB (A6J80_20020).
* 7,8-Dihydroneopterin => 7,8-Dihydroxanthopterin. 7,8-Dihydroneopterin + Oxygen <=> 7,8-Dihydroxanthopterin + Formate + Glycolaldehyde (R11037, EC 1.13.11.81). Catalysed by 7,8-dihydroneopterin aldolase/epimerase/oxygenase: A6J80_13185.
* 7,8-Dihydroneopterin <=> 7,8-Dihydromonapterin (R11073, EC 5.1.99.8). Catalysed by 7,8-dihydroneopterin aldolase/epimerase/oxygenase: A6J80_13185.
* Dihydrofolate <=> Folate. Dihydrofolate + NAD+ <=> Folate + NADH + H+ (R02235, EC 1.5.1.3). Catalysed by dihydrofolate reductase: A6J80_15765.
* Folate => Tetrahydrofolate. Tetrahydrofolate + 2 NAD+ <=> Folate + 2 NADH + 2 H+ (R00937, EC 1.5.1.3). Catalysed by dihydrofolate reductase: A6J80_15765.
* Tetrahydrofolate <=> THF-L-glutamate. ATP + Tetrahydrofolate + L-Glutamate <=> ADP + Orthophosphate + THF-L-glutamate (R00942, EC 6.3.2.17). Catalysed by dihydrofolate synthase / folylpolyglutamate synthase: A6J80_13615.
* Folate => Tetrahydrofolate. Tetrahydrofolate + 2 NADP+ <=> Folate + 2 NADPH + 2 H+ (R00940, EC 1.5.1.3). Catalysed by dihydrofolate reductase: A6J80_15765.
* Dihydrofolate <=> Folate. Dihydrofolate + NADP+ <=> Folate + NADPH + H+ (R02236, EC 1.5.1.3). Catalysed by dihydrofolate reductase: A6J80_15765.
* 4a-Hydroxytetrahydrobiopterin => Dihydrobiopterin. 4a-Hydroxytetrahydrobiopterin <=> Dihydrobiopterin + H2O (R04734, EC 4.2.1.96). Catalysed by 4a-hydroxytetrahydrobiopterin dehydratase: A6J80_13630.
* 7,8-Dihydrobiopterin => Tetrahydrobiopterin. Tetrahydrobiopterin + NADP+ <=> 7,8-Dihydrobiopterin + NADPH + H+ (R11765, EC 1.5.1.3). Catalysed by dihydrofolate reductase: A6J80_15765.
* Molybdoenzyme molybdenum cofactor => Guanylyl molybdenum cofactor. Molybdoenzyme molybdenum cofactor + GTP <=> Guanylyl molybdenum cofactor + Diphosphate (R11581, EC 2.7.7.77). Catalysed by molybdenum cofactor guanylyltransferase: A6J80_09915.
* Molybdoenzyme molybdenum cofactor => Cytidylyl molybdenum cofactor. Molybdoenzyme molybdenum cofactor + CTP <=> Cytidylyl molybdenum cofactor + Diphosphate (R11582, EC 2.7.7.76). Catalysed by molybdenum cofactor cytidylyltransferase: A6J80_23245.
* THF-polyglutamate <=> THF-polyglutamate. ATP + THF-polyglutamate(n) + L-Glutamate <=> ADP + Orthophosphate + THF-polyglutamate(n+1) (R04241, EC 6.3.2.17). Catalysed by dihydrofolate synthase / folylpolyglutamate synthase: A6J80_13615.

This pathway is Folate biosynthesis - Paracoccus yeei.
KEGG pathway pye00790
Class: Metabolism > Metabolism of cofactors and vitamins

[Modules complete in this genome]
* Tetrahydrofolate biosynthesis, GTP => THF (M00126)
* Molybdenum cofactor biosynthesis, GTP => molybdenum cofactor (M00880)
